Exopolysaccharide biosynthesis - Corynebacterium sp. SCR221107
KEGG pathway cors00543
Organism: Corynebacterium sp. SCR221107 (Prokaryotes > Bacteria > Actinomycetota > Corynebacterium)
Projected from a reference pathway through KEGG orthologs, so not all of it need apply to this organism.
Class: Metabolism > Glycan biosynthesis and metabolism

Genes:
- PAB09_05745: MraY family glycosyltransferase [K02851; EC 2.7.8.33, 2.7.8.35]
- cysE (PAB09_10545): (GenBank) serine O-acetyltransferase [K00640; EC 2.3.1.30]
